A KEGG organism pathway
Organism: Rattus norvegicus (rat) (Eukaryotes > Animals > Mammals > Rodents)
The steps and any description are KEGG's general ones. This genome's genes are matched to them by orthology.

Interactions and regulation:
  Key: -> activation, -| inhibition, => induced expression, =| repressed expression, --- binding, -+- dissociation, ..> indirect effect, -/- lost interaction, ... state change.
  Dchs1/Dchs2 -> the complex of Wwc1 + Nf2 + Frmd6/Frmd1 (indirect effect)
  Rassf1 -> Stk3
  Stk3 -> Lats2/Lats1; Mob1a/Mob1b (phosphorylation)
  Lats2/Lats1 -| Wwtr1/Yap1 (phosphorylation)
  Rassf6 -| Stk3
  Fat4 -> the complex of Wwc1 + Nf2 + Frmd6/Frmd1 (indirect effect)
  Csnk1e -> the complex of Wwc1 + Nf2 + Frmd6/Frmd1 (indirect effect)
  Wwc1 -> the complex of Sav1 + Stk3 (indirect effect)
  Rassf2/Rassf4 -| Stk3
  Lats2/Lats1 -| Yap1 (phosphorylation)
  Limd1/Wtip/Ajuba -| Sav1; Lats2/Lats1
  Wwtr1/Yap1 --- Tead3 group (Tead3, Tead2, Tead1, Tead4)
  Dchs1/Dchs2 -> the complex of Wwc1 + Nf2 (indirect effect)
  Fat4 -> the complex of Wwc1 + Nf2 (indirect effect)
  Csnk1e -> the complex of Wwc1 + Nf2 (indirect effect)
  Wwc1 -> the complex of Sav1 + Stk3 (indirect effect)
  Yap1 --- Tead3 group
  Lats2/Lats1 -| Yap1
  Pak1 -> Tead3 group (indirect effect)

Genes:
  Dchs1 (308912): protocadherin-16 precursor [K16507]
  Dchs2 (310550): protocadherin-23 isoform X2 [K16507]
  Fat4 (310341): protocadherin Fat 4 [K16669]
  Csnk1e (58822): casein kinase I [K08960; EC 2.7.11.1]
  Nf2 (25744): merlin [K16684]
  Wwc1 (303039): protein KIBRA [K16685]
  Frmd1 (689709): FERM domain-containing protein 1 [K16821]
  Frmd6 (257646): FERM domain-containing protein 6 [K16822]
  Rassf1 (363140): ras association domain-containing protein 1 isoform 2 [K09850]
  Rassf6 (305251): ras association domain-containing protein 6 [K09854]
  Stk3 (65189): serine/threonine-protein kinase 3 [K04412]
  Sav1 (299116): protein salvador homolog 1 [K16686]
  Lats2 (305922): serine/threonine-protein kinase LATS2 [K08791; EC 2.7.11.1]
  Lats1 (308265): serine/threonine-protein kinase LATS1 [K08791; EC 2.7.11.1]
  Mob1b (360920): MOB kinase activator 1B [K06685]
  Mob1a (297387): MOB kinase activator 1A [K06685]
  Ajuba (85265): LIM domain-containing protein ajuba [K16682]
  Wtip (361552): Wilms tumor protein 1-interacting protein isoform X1 [K16682]
  Limd1 (316101): LIM domain-containing protein 1 [K16682]
  Yap1 (363014): transcriptional coactivator YAP1 [K16687]
  Wwtr1 (295062): WW domain-containing transcription regulator protein 1 [K16820]
  Tead1 (361630): transcriptional enhancer factor TEF-1 [K09448]
  Tead3 (294299): transcriptional enhancer factor TEF-5 [K09448]
  Tead4 (683522): transcriptional enhancer factor TEF-3 isoform X1 [K09448]
  Tead2 (308582): transcriptional enhancer factor TEF-4 [K09448]
  Rassf2 (311437): ras association domain-containing protein 2 [K09851]
  Rassf4 (362423): ras association domain-containing protein 4 [K09851]
  Pak1 (29431): serine/threonine-protein kinase PAK 1 [K04409; EC 2.7.11.1]

Name of this pathway: Hippo signaling pathway - multiple species - Rattus norvegicus (rat)
KEGG pathway rno04392
Class: Environmental Information Processing > Signal transduction

Hippo signaling pathways control diverse aspects of cell proliferation, survival, and morphogenesis in eukaryotes. The core organization of these networks is conserved over a billion years of evolution, with related forms described in animals and fungi. In Drosophila and mammals, Hippo/MST co-operate with Mats/Mob1 and Salvador/WW45 to activate Warts/LATS, which negatively regulates Yorkie/YAP. Yorkie/YAP interact with Scalloped/TEAD to promote gene transcriptions and control organ size through the balance between cell proliferation and apoptosis. In C. elegans, WTS-1 YAP-1 EGL-44 axis is conserved and regulates thermotolerance and healthy lifespan. In S. cerevisiae, the LATS-related Dbf2 or Dbf20 kinase in complex with Mob1 controls mitotic exit and cytokinesis, and the Hippo/MST family of kinases, STE-20, modulates Tec1, the putative yeast TEAD ortholog.
